A KEGG organism pathway
Organism: Hyaena hyaena (striped hyena) (Eukaryotes > Animals > Mammals > Carnivora)
Derived from the reference map by orthology, which does not show that the pathway is active here.

Genes
CDK7 (120247948): cyclin-dependent kinase 7 isoform X1 [K02202; EC 2.7.11.22, 2.7.11.23]
TBP (120226020): TATA-box-binding protein [K03120]
TBPL2 (120237286): TATA box-binding protein-like 2 [K03120]
TBPL1 (120238343): TATA box-binding protein-like 1 [K03120]
GTF2I (120247344): general transcription factor II-I [K03121]
GTF2A1L (120241020): TFIIA-alpha and beta-like factor isoform X1 [K03122]
GTF2A1 (120248621): transcription initiation factor IIA subunit 1 isoform X1 [K03122]
GTF2A2 (120230877): transcription initiation factor IIA subunit 2 [K03123]
GTF2B (120219773): transcription initiation factor IIB [K03124]
TAF1 (120246040): transcription initiation factor TFIID subunit 1 isoform X1 [K03125; EC 2.3.1.48, 2.7.11.1]
TAF12 (120230851): transcription initiation factor TFIID subunit 12 [K03126]
TAF13 (120244516): transcription initiation factor TFIID subunit 13 [K03127]
TAF2 (120228681): transcription initiation factor TFIID subunit 2 isoform X1 [K03128]
TAF4B (120220440): transcription initiation factor TFIID subunit 4B [K03129]
TAF4 (120234960): transcription initiation factor TFIID subunit 4 [K03129]
TAF5L (120237829): TAF5-like RNA polymerase II p300/CBP-associated factor-associated factor 65 kDa subunit 5L isoform X1 [K03130]
TAF5 (120239601): transcription initiation factor TFIID subunit 5 isoform X1 [K03130]
TAF6 (120225529): transcription initiation factor TFIID subunit 6 [K03131]
TAF6L (120249184): TAF6-like RNA polymerase II p300/CBP-associated factor-associated factor 65 kDa subunit 6L [K03131]
TAF7L (120220895): transcription initiation factor TFIID subunit 7-like isoform X1 [K03132]
TAF7 (120234351): transcription initiation factor TFIID subunit 7 [K03132]
TAF9B (120224159): transcription initiation factor TFIID subunit 9B [K03133]
TAF10 (120221443): transcription initiation factor TFIID subunit 10 [K03134]
TAF11 (120238219): transcription initiation factor TFIID subunit 11 [K03135]
GTF2E1 (120242911): general transcription factor IIE subunit 1 [K03136]
GTF2E2 (120222750): transcription initiation factor IIE subunit beta [K03137]
GTF2F1 (120223306): general transcription factor IIF subunit 1 isoform X1 [K03138]
GTF2F2 (120246748): general transcription factor IIF subunit 2 [K03139; EC 5.6.2.-]
GTF2H1 (120234766): general transcription factor IIH subunit 1 [K03141]
120247942: general transcription factor IIH subunit 2 [K03142]
GTF2H3 (120241394): general transcription factor IIH subunit 3 [K03143]
GTF2H4 (120222665): general transcription factor IIH subunit 4 [K03144]
CCNH (120224109): cyclin-H [K06634]
MNAT1 (120237453): CDK-activating kinase assembly factor MAT1 [K10842]
ERCC3 (120245953): general transcription and DNA repair factor IIH helicase subunit XPB [K10843; EC 5.6.2.4]
ERCC2 (120243582): general transcription and DNA repair factor IIH helicase subunit XPD [K10844; EC 5.6.2.3]
GTF2H5 (120245166): general transcription factor IIH subunit 5 [K10845]
TAF9 (120247945): transcription initiation factor TFIID subunit 9 [K14535]
120219791: transcription initiation factor TFIID subunit 3-like [K14649]
TAF8 (120238723): transcription initiation factor TFIID subunit 8 isoform X1 [K14649]
120243348: transcription initiation factor TFIID subunit 3 [K14650]
TAF15 (120224379): TATA-binding protein-associated factor 2N isoform X1 [K14651]

Name of this pathway: Basal transcription factors - Hyaena hyaena (striped hyena)
KEGG pathway hhv03022
Class: Genetic Information Processing > Transcription
